RNA processing > organelle machinery > RNA modification > C-to-U RNA editing > PPR-type RNA editing factor activities > RNA editing factor (MEF18)
Phyllostachys edulis, MapMan bin assignment (PLAZA 5.0)

Identifier: 16.11.3.3.4.13
Parent bin: RNA processing > organelle machinery > RNA modification > C-to-U RNA editing > PPR-type RNA editing factor activities

Genes assigned to this bin (1):
- PH02Gene37517
